# C5-Branched dibasic acid metabolism - Iamia sp. SCSIO 61187
KEGG pathway iam00660
Organism: Iamia sp. SCSIO 61187 (Prokaryotes > Bacteria > Actinomycetota > Iamia)
The steps and any description are KEGG's general ones. This genome's genes are matched to them by orthology.
Class: Metabolism > Carbohydrate metabolism

[Reactions]
(R)-2-Methylmalate <=> 2-Methylmaleate. (R)-2-Methylmalate <=> 2-Methylmaleate + H2O (R03896, EC 4.2.1.35). Catalysed by 3-isopropylmalate/(R)-2-methylmalate dehydratase large subunit: leuC (HC251_20195).
2-Methylmaleate <=> D-erythro-3-Methylmalate. 2-Methylmaleate + H2O <=> D-erythro-3-Methylmalate (R03898, EC 4.2.1.35). Catalysed by 3-isopropylmalate/(R)-2-methylmalate dehydratase large subunit: leuC.
D-erythro-3-Methylmalate <=> 2-Oxobutanoate. 2-Oxobutanoate + CO2 + NADH + H+ <=> D-erythro-3-Methylmalate + NAD+ (R00994, EC 1.1.1.85). Catalysed by 3-isopropylmalate dehydrogenase: HC251_20125.
Pyruvate => (S)-2-Acetolactate. (S)-2-Acetolactate + CO2 <=> 2 Pyruvate (R00226, EC 2.2.1.6). Catalysed by acetolactate synthase I/II/III large subunit: HC251_20300, HC251_24530; acetolactate synthase I/III small subunit: ilvN (HC251_20295).
Propanoyl-CoA + Glyoxylate <=> L-erythro-3-Methylmalyl-CoA (R00934, EC 4.1.3.24). Catalysed by malyl-CoA/(S)-citramalyl-CoA lyase: HC251_13125.
Itaconate <=> Itaconyl-CoA. ATP + Itaconate + CoA <=> ADP + Orthophosphate + Itaconyl-CoA (R02404, EC 6.2.1.5). Catalysed by succinyl-CoA synthetase alpha subunit: sucD (HC251_01725); succinyl-CoA synthetase beta subunit: sucC (HC251_01720).
(3S)-Citramalyl-CoA <=> Pyruvate. (3S)-Citramalyl-CoA <=> Acetyl-CoA + Pyruvate (R00237, EC 4.1.3.25). Catalysed by malyl-CoA/(S)-citramalyl-CoA lyase: HC251_13125.
